One subsystem of 2666183.42 (emmamglass/ProbioticsAndWomensHealth), a genome-scale metabolic model of Pseudomonas juntendi: 5 reactions and 5 genes.
The model file names no subsystems; reactions are grouped by the subsystem or pathway that their identifiers have in BiGG, VMH, KEGG or MetaCyc, so a group may be only a fragment of its pathway.
The model names genes by KEGG entries, such as gbm:Gbem_3151. These are probably homologs, not this organism's own genes.

- Phosphate + Butyryl-CoA <=> Butanoylphosphate + CoA in the cytosol. Butanoyl-Coa:Phosphate Butanoyltransferase (EC 2.3.1.19), encoded by gbm:Gbem_3151 or gem:GM21_1110.
- (S,S)-2,3-Butanediol + NAD <=> NADH + H+ + ACTN in the cytosol. (S,S)-Butane-2,3-diol:NAD+ oxidoreductase (EC 1.1.1.76), encoded by micg:GJV80_21340 or mauu:NCTC10437_02790.
- ACTN + NAD <=> DTYL + NADH + H+ in the cytosol. Acetoin:NAD+ oxidoreductase (EC 1.1.1.-, 1.1.1.304, 1.1.1.5), encoded by micg:GJV80_21340 or mauu:NCTC10437_02790.
- (-)-acetoin + NAD <=> NADH + H+ + DTYL in the cytosol. (R)-Acetoin:NAD+ oxidoreductase (EC 1.1.1.303), encoded by ppg:PputGB1_0597 or mauu:NCTC10437_02790.
- BDOH + NAD <=> NADH + H+ + ACTN in the cytosol. (R,R)-Butane-2,3-diol:NAD+ oxidoreductase (EC 1.1.1.4), encoded by ppg:PputGB1_0597 or mauu:NCTC10437_02790.

Subsystem: Butanoate metabolism